Pathway: Quorum sensing - Quatrionicoccus australiensis
KEGG pathway qau02024
Organism: Quatrionicoccus australiensis (Prokaryotes > Bacteria > Betaproteobacteria > Quatrionicoccus)
The steps and any description are KEGG's general ones. This genome's genes are matched to them by orthology.
Class: Cellular Processes > Cellular community - prokaryotes

## Interactions and regulation (reference wiring, genes placed by orthology)
Key: -> activation, -| inhibition, => induced expression, =| repressed expression, --- binding, -+- dissociation, ..> indirect effect, -/- lost interaction, ... state change.
KI612_11730 [glrK] -> KI612_11720 [glrR] (phosphorylation)
KI612_01180 [crp] => KI612_08840 [zur]

## Genes
hfq (KI612_06650): RNA chaperone Hfq [K03666]
KI612_16875: anthranilate synthase component I [K01657; EC 4.1.3.27]
KI612_16855: aminodeoxychorismate/anthranilate synthase component II [K01658; EC 4.1.3.27]
KI612_13395: hypothetical protein [K12990; EC 2.4.1.-]
aroG (KI612_16390): 3-deoxy-7-phosphoheptulonate synthase AroG [K01626; EC 2.5.1.54]
KI612_08990: 3-deoxy-7-phosphoheptulonate synthase [K01626; EC 2.5.1.54]
KI612_11730: HAMP domain-containing protein [K07711; EC 2.7.13.3]
KI612_11720: sigma 54-interacting transcriptional regulator [K07715]
KI612_15160: ABC transporter substrate-binding protein [K01999]
KI612_17255: ABC transporter substrate-binding protein [K01999]
KI612_19320: ABC transporter substrate-binding protein [K01999]
KI612_19325: ABC transporter substrate-binding protein [K01999]
KI612_01210: ABC transporter substrate-binding protein [K01999]
KI612_01330: branched-chain amino acid ABC transporter substrate-binding protein [K01999]
KI612_05005: ABC transporter substrate-binding protein [K01999]
KI612_07165: ABC transporter substrate-binding protein [K01999]
KI612_19330: branched-chain amino acid ABC transporter permease [K01997]
KI612_01200: branched-chain amino acid ABC transporter permease [K01997]
KI612_01335: branched-chain amino acid ABC transporter permease [K01997]
KI612_07210: branched-chain amino acid ABC transporter permease [K01997]
KI612_15140: ATP-binding cassette domain-containing protein [K01995, K01998]
KI612_19335: branched-chain amino acid ABC transporter ATP-binding protein/permease [K01995, K01998]
KI612_01205: branched-chain amino acid ABC transporter permease [K01998]
KI612_01340: ABC transporter ATP-binding protein [K01998]
KI612_07215: branched-chain amino acid ABC transporter permease [K01998]
KI612_01195: ABC transporter ATP-binding protein [K01995]
KI612_01345: ABC transporter ATP-binding protein [K01995]
KI612_07220: ABC transporter ATP-binding protein [K01995]
KI612_15135: ABC transporter ATP-binding protein [K01996]
KI612_19340: ABC transporter ATP-binding protein [K01996]
KI612_01215: ABC transporter ATP-binding protein [K01996]
KI612_01350: ABC transporter ATP-binding protein [K01996]
KI612_07225: ATP-binding cassette domain-containing protein [K01996]
KI612_13200: long-chain-fatty-acid--CoA ligase [K01897; EC 6.2.1.3]
KI612_00750: long-chain fatty acid--CoA ligase [K01897; EC 6.2.1.3]
KI612_01185: AMP-binding protein [K01897; EC 6.2.1.3]
KI612_07415: response regulator [K13815]
KI612_01180: Crp/Fnr family transcriptional regulator [K10914]
KI612_08840: transcriptional repressor [K09823]
ribD (KI612_17140): bifunctional diaminohydroxyphosphoribosylaminopyrimidine deaminase/5-amino-6-(5-phosphoribosylamino)uracil reductase RibD [K11752; EC 3.5.4.26, 1.1.1.193]
KI612_16285: efflux transporter outer membrane subunit [K18139]
KI612_14295: ABC transporter substrate-binding protein [K02035]
KI612_02540: ABC transporter substrate-binding protein [K02035]
KI612_14075: ABC transporter permease [K02033]
KI612_02545: ABC transporter permease [K02033]
KI612_14070: ABC transporter permease [K02034]
KI612_02550: ABC transporter permease [K02034]
KI612_14065: dipeptide ABC transporter ATP-binding protein [K02031]
KI612_02560: ABC transporter ATP-binding protein [K02031]
KI612_02555: ATP-binding cassette domain-containing protein [K02032]
yidC (KI612_19835): membrane protein insertase YidC [K03217]
secE (KI612_01555): preprotein translocase subunit SecE [K03073]
secG (KI612_15635): preprotein translocase subunit SecG [K03075]
secY (KI612_01720): preprotein translocase subunit SecY [K03076]
yajC (KI612_05505): preprotein translocase subunit YajC [K03210]
KI612_13940: preprotein translocase subunit SecA [K03070; EC 7.4.2.8]
secA (KI612_16910): preprotein translocase subunit SecA [K03070; EC 7.4.2.8]
ftsY (KI612_02685): signal recognition particle-docking protein FtsY [K03110]
secB (KI612_17100): protein-export chaperone SecB [K03071]
ffh (KI612_03615): signal recognition particle protein [K03106; EC 3.6.5.4]
